Beta-carotene biosynthesis in Glonium stellatum

Class: Carotenoid biosynthesis. Proteins placed by automatic annotation (unreviewed entries).

Member: lycopene beta-cyclase (EC 5.5.1.19); 15-cis-phytoene synthase (EC 2.5.1.32). Genes: AOQ84DRAFT_384840 (A0A8E2JYC2)
  all-trans-lycopene = gamma-carotene [RHEA:32219]
  gamma-carotene = all-trans-beta-carotene [RHEA:32239]
  2 (2E,6E,10E)-geranylgeranyl diphosphate = 15-cis-phytoene + 2 diphosphate [RHEA:34475]
